L-glutamate biosynthesis IV

Organism: Arabidopsis halleri
Source: AhalleriCyc enzyme list, placed on PMN pathways by enzyme name (computationally predicted pathway/genome database)

Identifier: GLUGLNSYN-PWY
Synonyms: L-glutamate biosynthesis from L-glutamine
Pathway class: L-glutamate Biosynthesis
Part of: ammonia assimilation cycle I
Linked pathways: L-glutamine -> L-glutamine biosynthesis I
Evidence in the reference record: author statement, computational

Summary (from the reference record of this pathway):
Glutamate synthase (glutamine-oxoglutarate aminotransferase, GOGAT) is an important enzyme involved in ammonia (nitrogen) assimilation. Arabidopsis, like many other plants, has both NADH-dependent and Ferredoxin-dependent GOGAT (Fd-GOGAT). The ferredoxin-dependent GOGAT is the predominant form found in Arabidopsis (glutamate biosynthesis V).

Steps:
1. L-glutamine + 2-oxoglutarate + NADH + H+ => 2 L-glutamate + NAD+ (EC 1.4.1.14; GLUTAMATE-SYNTHASE-NADH-RXN)
   enzyme: glutamate synthase, encoded by Ah8G18370

Genes (1): Ah8G18370
